Organism: Zoysia japonica ssp. nagirizaki
Source: MapMan bin assignment (PLAZA 5.0)

Genes assigned to this bin (1):
- Zjn_sc00063.1.g02620.1.am.mkhc

MapMan bin: Cytoskeleton organisation > microfilament network > actin polymerisation > SCAR/WAVE ARP2/3-activating complex > component NAP1
Identifier: 20.2.2.2.2
Parent bin: Cytoskeleton organisation > microfilament network > actin polymerisation > SCAR/WAVE ARP2/3-activating complex
